AMP biosynthesis via de novo pathway in Legionella hackeliae

Class: Purine metabolism. Proteins placed by automatic annotation (unreviewed entries).

Sub-pathway: AMP from IMP
Step 1 of 2: adenylosuccinate synthase (EC 6.3.4.4). Genes: purA (LHA_0597, A0A0A8ULU0)
  IMP + L-aspartate + GTP = N(6)-(1,2-dicarboxyethyl)-AMP + GDP + phosphate + 2 H(+) [RHEA:15753]
Step 2 of 2: adenylosuccinate lyase (EC 4.3.2.2). Genes: purB (LHA_1225, A0A0A8UN21)
  N(6)-(1,2-dicarboxyethyl)-AMP = fumarate + AMP [RHEA:16853]
  (2S)-2-[5-amino-1-(5-phospho-beta-D-ribosyl)imidazole-4-carboxamido]succinate = 5-amino-1-(5-phospho-beta-D-ribosyl)imidazole-4-carboxamide + fumarate [RHEA:23920]
